# insulin-like growth factor signaling pathway

Organism: Ictidomys tridecemlineatus
Source: Rat Genome Database Pathway Ontology annotations
Evidence codes: ISO sequence orthology

Insulin-like growth factor signaling plays important roles in cell growth and proliferation. Produced primarily by the liver in response to stimulation by growth hormone (GH), the proteins activate cognate receptors to prompt intracellular signaling pathways and cell growth in a variety of tissues. Deregulation of the pathway has been associated with various conditions, including cancer.

Genes annotated directly (13):
- Esr1 (estrogen receptor 1): ISO PMID:20042609
- Grb2 (growth factor receptor bound protein 2): ISO from PID; ISO PMID:15272025
- Igf1 (insulin like growth factor 1): ISO from PID; ISO PMID:15862547; ISO PMID:16083987
- Igf1r (insulin like growth factor 1 receptor): ISO from PID; ISO PMID:15272025; ISO PMID:15862547
- Igf2 (insulin like growth factor 2): ISO PMID:15862547
- Igfals (insulin like growth factor binding protein acid labile subunit): ISO PMID:15862547
- Igfbp1 (insulin like growth factor binding protein 1): ISO PMID:15862547
- Igfbp2 (insulin like growth factor binding protein 2): ISO PMID:15862547
- Igfbp3 (insulin like growth factor binding protein 3): ISO PMID:15862547
- Igfbp4 (insulin like growth factor binding protein 4): ISO PMID:15862547
- Igfbp5 (insulin like growth factor binding protein 5): ISO PMID:15862547
- Igfbp6 (insulin like growth factor binding protein 6): ISO PMID:15862547
- Irs1 (insulin receptor substrate 1): ISO from PID; ISO PMID:15272025

Genes annotated directly: ISO from PID (25):
Akt1 Bad Bcar1 Crk Crkl Grb10 Hras Irs2 Nck2 Pdpk1 Pik3ca Pik3r1 Prkcd Prkcz Prkd1 Ptpn1 Ptpn11 Pxn Rack1 Raf1 Rps6kb1 Shc1 Sos1 Ywhae Ywhaz

Identifier: PW:0000238
Parent terms: is a growth factor signaling pathway; is a peptide and protein hormone signaling pathway
Child terms with annotated genes: altered insulin-like growth factor signaling pathway (1)
